L-arabinose degradation via L-ribulose in Pedobacter antarcticus 4BY

Class: Carbohydrate degradation. Proteins placed by automatic annotation (unreviewed entries).

Sub-pathway: D-xylulose 5-phosphate from L-arabinose (bacterial route)
Step 1 of 3: L-arabinose isomerase (EC 5.3.1.4). Genes: araA (N180_08050, A0A081PK06)
  beta-L-arabinopyranose = L-ribulose [RHEA:14821]
